Adenosylcobalamin biosynthesis in Brachyspira hyodysenteriae ATCC 27164

Class: Cofactor biosynthesis. Proteins placed by automatic annotation (unreviewed entries).

Other members. Genes: BHYOB78_09285 (A0A3B6W2B9)
